Exchange/demand reaction in Eubacterium limosum ERR2221373
Subsystem of AGORA2 Eubacterium limosum ERR2221373, a genome-scale metabolic model of Eubacterium limosum ERR2221373, version 2.01. It holds 148 reactions and 112 genes.

1. Demand for ATP, Cytosolic (DM_atp_c_)
   ATP + H2O → ADP + H+ + phosphate  (cytosol)
   MetaNetX MNXR892

2. DNA replication (dreplication)
   → DNA replication  (cytosol)
   Genes: ERR2221373.contigs.RAST.CDS.2218 and ERR2221373.contigs.RAST.CDS.4160 and ERR2221373.contigs.RAST.CDS.3727 and ERR2221373.contigs.RAST.CDS.4159 and unknown gene and ERR2221373.contigs.RAST.CDS.4201 and unknown gene and ERR2221373.contigs.RAST.CDS.4155 and ERR2221373.contigs.RAST.CDS.4153 and ERR2221373.contigs.RAST.CDS.3567 and (ERR2221373.contigs.RAST.CDS.1449 or ERR2221373.contigs.RAST.CDS.52 or ERR2221373.contigs.RAST.CDS.43) and ERR2221373.contigs.RAST.CDS.972 and ERR2221373.contigs.RAST.CDS.959 and ERR2221373.contigs.RAST.CDS.1812 and (ERR2221373.contigs.RAST.CDS.1070 or ERR2221373.contigs.RAST.CDS.1438) and ERR2221373.contigs.RAST.CDS.958 and ERR2221373.contigs.RAST.CDS.2439 and unknown gene and (ERR2221373.contigs.RAST.CDS.366 or ERR2221373.contigs.RAST.CDS.3568) and (ERR2221373.contigs.RAST.CDS.2303 or ERR2221373.contigs.RAST.CDS.4178 or ERR2221373.contigs.RAST.CDS.4261) and ERR2221373.contigs.RAST.CDS.1254 and unknown gene and ERR2221373.contigs.RAST.CDS.3527

3. Protein biosynthesis (pbiosynthesis)
   → Protein biosynthesis  (cytosol)
   Genes: unknown gene and ERR2221373.contigs.RAST.CDS.2208 and ERR2221373.contigs.RAST.CDS.1545 and ERR2221373.contigs.RAST.CDS.179 and ERR2221373.contigs.RAST.CDS.4177 and ERR2221373.contigs.RAST.CDS.1873 and ERR2221373.contigs.RAST.CDS.1228 and unknown gene and ERR2221373.contigs.RAST.CDS.166 and ERR2221373.contigs.RAST.CDS.2598 and ERR2221373.contigs.RAST.CDS.2905 and ERR2221373.contigs.RAST.CDS.2590 and ERR2221373.contigs.RAST.CDS.164 and ERR2221373.contigs.RAST.CDS.2216 and ERR2221373.contigs.RAST.CDS.163 and ERR2221373.contigs.RAST.CDS.3871 and ERR2221373.contigs.RAST.CDS.1417 and ERR2221373.contigs.RAST.CDS.3518 and ERR2221373.contigs.RAST.CDS.3531 and ERR2221373.contigs.RAST.CDS.170 and ERR2221373.contigs.RAST.CDS.1246 and ERR2221373.contigs.RAST.CDS.1816 and ERR2221373.contigs.RAST.CDS.188 and ERR2221373.contigs.RAST.CDS.1259 and ERR2221373.contigs.RAST.CDS.168 and ERR2221373.contigs.RAST.CDS.587 and ERR2221373.contigs.RAST.CDS.165 and ERR2221373.contigs.RAST.CDS.1543 and ERR2221373.contigs.RAST.CDS.177 and ERR2221373.contigs.RAST.CDS.1355 and ERR2221373.contigs.RAST.CDS.192 and ERR2221373.contigs.RAST.CDS.167 and ERR2221373.contigs.RAST.CDS.198 and ERR2221373.contigs.RAST.CDS.1482 and ERR2221373.contigs.RAST.CDS.3609 and ERR2221373.contigs.RAST.CDS.172 and ERR2221373.contigs.RAST.CDS.174 and ERR2221373.contigs.RAST.CDS.3523 and ERR2221373.contigs.RAST.CDS.3564 and ERR2221373.contigs.RAST.CDS.3865 and ERR2221373.contigs.RAST.CDS.3565 and ERR2221373.contigs.RAST.CDS.2904 and ERR2221373.contigs.RAST.CDS.3866 and ERR2221373.contigs.RAST.CDS.189 and ERR2221373.contigs.RAST.CDS.181 and ERR2221373.contigs.RAST.CDS.3563 and ERR2221373.contigs.RAST.CDS.173 and ERR2221373.contigs.RAST.CDS.2595 and ERR2221373.contigs.RAST.CDS.1418 and ERR2221373.contigs.RAST.CDS.180 and unknown gene and ERR2221373.contigs.RAST.CDS.1697 and ERR2221373.contigs.RAST.CDS.975 and ERR2221373.contigs.RAST.CDS.3867 and ERR2221373.contigs.RAST.CDS.187 and ERR2221373.contigs.RAST.CDS.2454 and ERR2221373.contigs.RAST.CDS.4179 and ERR2221373.contigs.RAST.CDS.197 and ERR2221373.contigs.RAST.CDS.2596 and ERR2221373.contigs.RAST.CDS.175 and ERR2221373.contigs.RAST.CDS.178 and ERR2221373.contigs.RAST.CDS.3704 and ERR2221373.contigs.RAST.CDS.4187 and ERR2221373.contigs.RAST.CDS.190 and ERR2221373.contigs.RAST.CDS.169 and ERR2221373.contigs.RAST.CDS.4162 and ERR2221373.contigs.RAST.CDS.2591 and ERR2221373.contigs.RAST.CDS.1255 and ERR2221373.contigs.RAST.CDS.3189 and ERR2221373.contigs.RAST.CDS.161 and ERR2221373.contigs.RAST.CDS.176 and unknown gene and ERR2221373.contigs.RAST.CDS.162 and ERR2221373.contigs.RAST.CDS.2184 and (ERR2221373.contigs.RAST.CDS.4192 or ERR2221373.contigs.RAST.CDS.247) and ERR2221373.contigs.RAST.CDS.171 and ERR2221373.contigs.RAST.CDS.1096

4. RNA transcription (rtranscription)
   → RNA transcription  (cytosol)
   Genes: (ERR2221373.contigs.RAST.CDS.2760 or ERR2221373.contigs.RAST.CDS.3664) and ERR2221373.contigs.RAST.CDS.981 and ERR2221373.contigs.RAST.CDS.4163 and unknown genes and ERR2221373.contigs.RAST.CDS.2900 and ERR2221373.contigs.RAST.CDS.2440 and (ERR2221373.contigs.RAST.CDS.1033 or ERR2221373.contigs.RAST.CDS.2581) and ERR2221373.contigs.RAST.CDS.2901 and ERR2221373.contigs.RAST.CDS.1557 and ERR2221373.contigs.RAST.CDS.191 and ERR2221373.contigs.RAST.CDS.3528 and ERR2221373.contigs.RAST.CDS.3520

Boundary reactions, cytosol, leaves the system: 4-Hydroxy-benzyl alcohol; 5-deoxyribose; 5-Methylthio-D-ribose; Biotin.

Boundary reactions, cytosol, both ways: 4,5-dihydroxy-2,3-pentanedione; Produced biomass; Peptidoglycan polymer (n-1 subunits).

Boundary reactions, extracellular space, both ways: meso-2,6-Diaminoheptanedioate; (3,4-dihydroxyphenyl)acetate; 3-Hydroxyphenylacetate; 4-Aminobutanoate; 4-Aminobenzoate; 4-hydroxybenzoate; L-cysteate(1-); Acetate; N-acetyl-D-glucosamine; Adenine; Adenosylcobalamin; L-alanine; L-alanyl-L-aspartate; L-alanyl-L-glutamine; L-alanyl-L-glutamate; L-alanylglycine; L-alanyl-L-histidine; L-alanyl-L-leucine; L-alanyl-L-threonine; L-arabinose; Arbutin; L-arginine; Arsenobetaine; L-asparagine; Biotin; Butyrate; butanesulfonate; calcium(2+); Cob(I)alamin; Cob(II)alamin; Cadmium; cellobiose; L-cysteinylglycine; Choline; Chloride; Carbon dioxide; Co2+; L-Carnitine; chromate; Cu2+; L-cysteine; laurate; ethanesulfonate; Fe2+; Fe3+; Folate; Formate; D-Fructose; Fumarate; galactitol; D-Galacturonate; D-Glucosamine; gamma-butyrobetaine; D-glucose; L-glutamine; L-glutamate; Glycyl-L-asparagine; Glycyl-L-aspartate; glycine betaine; Glycerol; Glycerol 3-phosphate; Gly-Cys; Glycyl-L-glutamine; Glycyl-L-glutamate; Glycylleucine; Glycyl-L-methionine; Glycylphenylalanine; Glycylproline; Glycyl-L-tyrosine; proton; Hydrogen; Water; Hydrogen sulfide; hexanesulfonate; Hg2+; L-histidine; Hypoxanthine; L-isoleucine; Isethionic acid; Isobutyrate, 2-Methylpropanoate; Isocaproate; Isovalerate, 3-Methylbutanoate; potassium; D-lactate; L-lactate; L-leucine; L-lysine; Maltose; Maltohexaose; maltotriose; D-Mannose; methanol; D-Methionine; L-methionine; L-methionyl-L-alanine; L-methionine-R-sulfoxide; L-Methionine Sulfoxide; magnesium; Mn2+; D-Mannitol; 3-(n-Morpholino)Propanesulfonic Acid; Menaquinone 7; Menaquinone 8; methanesulfonate; Sodium; Nicotinate; Ammonium; Nitrate; O2; octadecanoate (n-C18:0); Ornithine; Lead; pectins; Protoheme; hydrogenphosphate; (R)-Pantothenate; L-proline; Pyridoxine; D-ribose; Riboflavin; Salicin; D-glucitol; L-serine; Siroheme; sulfate; Spermidine; Succinate; Sucrose; sulfoacetate; Taurine; Thiamin; Thymidine; Trehalose; tetradecanoate (n-C14:0); L-valine; aldehydo-D-xylose; Zinc.

Genes: ERR2221373.contigs.RAST.CDS.2218, ERR2221373.contigs.RAST.CDS.4160, ERR2221373.contigs.RAST.CDS.3727, ERR2221373.contigs.RAST.CDS.4159, ERR2221373.contigs.RAST.CDS.4201, ERR2221373.contigs.RAST.CDS.4155, ERR2221373.contigs.RAST.CDS.4153, ERR2221373.contigs.RAST.CDS.3567, ERR2221373.contigs.RAST.CDS.1449, ERR2221373.contigs.RAST.CDS.52, ERR2221373.contigs.RAST.CDS.43, ERR2221373.contigs.RAST.CDS.972, ERR2221373.contigs.RAST.CDS.959, ERR2221373.contigs.RAST.CDS.1812, ERR2221373.contigs.RAST.CDS.1070, ERR2221373.contigs.RAST.CDS.1438, ERR2221373.contigs.RAST.CDS.958, ERR2221373.contigs.RAST.CDS.2439, ERR2221373.contigs.RAST.CDS.366, ERR2221373.contigs.RAST.CDS.3568, ERR2221373.contigs.RAST.CDS.2303, ERR2221373.contigs.RAST.CDS.4178, ERR2221373.contigs.RAST.CDS.4261, ERR2221373.contigs.RAST.CDS.1254, ERR2221373.contigs.RAST.CDS.3527, ERR2221373.contigs.RAST.CDS.2208, ERR2221373.contigs.RAST.CDS.1545, ERR2221373.contigs.RAST.CDS.179, ERR2221373.contigs.RAST.CDS.4177, ERR2221373.contigs.RAST.CDS.1873, ERR2221373.contigs.RAST.CDS.1228, ERR2221373.contigs.RAST.CDS.166, ERR2221373.contigs.RAST.CDS.2598, ERR2221373.contigs.RAST.CDS.2905, ERR2221373.contigs.RAST.CDS.2590, ERR2221373.contigs.RAST.CDS.164, ERR2221373.contigs.RAST.CDS.2216, ERR2221373.contigs.RAST.CDS.163, ERR2221373.contigs.RAST.CDS.3871, ERR2221373.contigs.RAST.CDS.1417, ERR2221373.contigs.RAST.CDS.3518, ERR2221373.contigs.RAST.CDS.3531, ERR2221373.contigs.RAST.CDS.170, ERR2221373.contigs.RAST.CDS.1246, ERR2221373.contigs.RAST.CDS.1816, ERR2221373.contigs.RAST.CDS.188, ERR2221373.contigs.RAST.CDS.1259, ERR2221373.contigs.RAST.CDS.168, ERR2221373.contigs.RAST.CDS.587, ERR2221373.contigs.RAST.CDS.165, ERR2221373.contigs.RAST.CDS.1543, ERR2221373.contigs.RAST.CDS.177, ERR2221373.contigs.RAST.CDS.1355, ERR2221373.contigs.RAST.CDS.192, ERR2221373.contigs.RAST.CDS.167, ERR2221373.contigs.RAST.CDS.198, ERR2221373.contigs.RAST.CDS.1482, ERR2221373.contigs.RAST.CDS.3609, ERR2221373.contigs.RAST.CDS.172, ERR2221373.contigs.RAST.CDS.174, ERR2221373.contigs.RAST.CDS.3523, ERR2221373.contigs.RAST.CDS.3564, ERR2221373.contigs.RAST.CDS.3865, ERR2221373.contigs.RAST.CDS.3565, ERR2221373.contigs.RAST.CDS.2904, ERR2221373.contigs.RAST.CDS.3866, ERR2221373.contigs.RAST.CDS.189, ERR2221373.contigs.RAST.CDS.181, ERR2221373.contigs.RAST.CDS.3563, ERR2221373.contigs.RAST.CDS.173, ERR2221373.contigs.RAST.CDS.2595, ERR2221373.contigs.RAST.CDS.1418, ERR2221373.contigs.RAST.CDS.180, ERR2221373.contigs.RAST.CDS.1697, ERR2221373.contigs.RAST.CDS.975, ERR2221373.contigs.RAST.CDS.3867, ERR2221373.contigs.RAST.CDS.187, ERR2221373.contigs.RAST.CDS.2454, ERR2221373.contigs.RAST.CDS.4179, ERR2221373.contigs.RAST.CDS.197, ERR2221373.contigs.RAST.CDS.2596, ERR2221373.contigs.RAST.CDS.175, ERR2221373.contigs.RAST.CDS.178, ERR2221373.contigs.RAST.CDS.3704, ERR2221373.contigs.RAST.CDS.4187, ERR2221373.contigs.RAST.CDS.190, ERR2221373.contigs.RAST.CDS.169, ERR2221373.contigs.RAST.CDS.4162, ERR2221373.contigs.RAST.CDS.2591, ERR2221373.contigs.RAST.CDS.1255, ERR2221373.contigs.RAST.CDS.3189, ERR2221373.contigs.RAST.CDS.161, ERR2221373.contigs.RAST.CDS.176, ERR2221373.contigs.RAST.CDS.162, ERR2221373.contigs.RAST.CDS.2184, ERR2221373.contigs.RAST.CDS.4192, ERR2221373.contigs.RAST.CDS.247, ERR2221373.contigs.RAST.CDS.171, ERR2221373.contigs.RAST.CDS.1096, ERR2221373.contigs.RAST.CDS.2760, ERR2221373.contigs.RAST.CDS.3664, ERR2221373.contigs.RAST.CDS.981, ERR2221373.contigs.RAST.CDS.4163, ERR2221373.contigs.RAST.CDS.2900, ERR2221373.contigs.RAST.CDS.2440, ERR2221373.contigs.RAST.CDS.1033, ERR2221373.contigs.RAST.CDS.2581, ERR2221373.contigs.RAST.CDS.2901, ERR2221373.contigs.RAST.CDS.1557, ERR2221373.contigs.RAST.CDS.191, ERR2221373.contigs.RAST.CDS.3528, ERR2221373.contigs.RAST.CDS.3520